MapMan bin: External stimuli response > virus > virus infection > susceptibility factor (EXA1)
Species: Oryza alta
Database: MapMan bin assignment (PLAZA 5.0)
Identifier: 26.11.3.1
Parent bin: External stimuli response > virus > virus infection

Genes assigned to this bin (2):
- GWHGAZTO041951
- GWHGAZTO089657
